Organism: Rathayibacter caricis DSM 15933. Proteins placed by automatic annotation (unreviewed entries).

Sub-pathway: 5-phospho-alpha-D-ribose 1-diphosphate from D-ribose 5-phosphate (route I)
Step 1 of 1: ribose-phosphate diphosphokinase (EC 2.7.6.1). Genes: prs (C1I63_18300, A0A2T4UNU2), prs (C1I63_17225, A0A2T4UXY1)
  D-ribose 5-phosphate + ATP = 5-phospho-alpha-D-ribose 1-diphosphate + AMP + H(+) [RHEA:15609]

Pathway: 5-phospho-alpha-D-ribose 1-diphosphate biosynthesis (metabolic intermediate biosynthesis) in Rathayibacter caricis DSM 15933.
